Oxidative phosphorylation in Cryptocephalus barii

Class: Energy metabolism. Proteins placed by automatic annotation (unreviewed entries).

Member: cytochrome-c oxidase (EC 7.1.1.9). Genes: COI (H1ZZX8), COXI (A0A515L4L5)
  4 Fe(II)-[cytochrome c] + O2 + 8 H(+)(in) = 4 Fe(III)-[cytochrome c] + 2 H2O + 4 H(+)(out) [RHEA:11436]
